MapMan bin: Protein biosynthesis > ribosome biogenesis > large ribosomal subunit (LSU) > LSU proteome > component RPP1
Species: Brassica rapa
Database: MapMan bin assignment (PLAZA 5.0)
Identifier: 17.1.2.1.46
Parent bin: Protein biosynthesis > ribosome biogenesis > large ribosomal subunit (LSU) > LSU proteome

Genes assigned to this bin (6):
- BraA09t36288Z
- BraA09t42230Z
- BraA08t35671Z
- BraA03t12342Z
- BraA09t35769Z
- BraA10t42355Z
